One subsystem of EMBL GEMs Streptomyces avermitilis MA 4680 NBRC 14893, a genome-scale metabolic model of Streptomyces avermitilis MA 4680 NBRC 14893: 11 reactions and 21 genes.
The model file names no subsystems; reactions are grouped by the subsystem or pathway that their identifiers have in BiGG, VMH, KEGG or MetaCyc, so a group may be only a fragment of its pathway.

reaction | equation | compartment | EC | gene rule | PMID
Alanyl aminopeptidase (cys-gly) | Cys-Gly + H2O -> L-Cysteine + Glycine | cytosol | 3.4.13.18 | WP_010984365.1 or WP_010986798.1 or WP_010987426.1 or WP_037647807.1 | -
Cysteine Desulfhydrase | L-Cysteine + H2O -> Hydrogen sulfide + Ammonium + Pyruvate | cytosol | 4.4.1.8 | WP_010988457.1 | -
Cysteine synthase | O-Acetyl-L-serine + Hydrogen sulfide -> Acetate + L-Cysteine + H+ | cytosol | 2.5.1.65 | WP_010982873.1 or WP_010985079.1 or WP_010986568.1 or WP_010987017.1 or WP_010988557.1 | -
Cysteine desulfurase | L-Cysteine -> L-Alanine + Sulfur | cytosol | - | WP_010984365.1 | -
Sulfate adenyltransferase | ATP + GTP + H2O + Sulfate -> Adenosine 5'-phosphosulfate + GDP + Phosphate + Diphosphate | cytosol | 2.7.7.4 | WP_010986337.1 or (WP_010983571.1 and WP_062804690.1) | -
Adenylyl-sulfate kinase | Adenosine 5'-phosphosulfate + ATP -> ADP + H+ + 3'-Phosphoadenylyl sulfate | cytosol | 2.7.1.25 | WP_010983570.1 or (WP_010983571.1 and WP_062804690.1) | -
Phosphoadenylyl-sulfate reductase (thioredoxin) | 3'-Phosphoadenylyl sulfate + Reduced thioredoxin -> 2 H+ + Adenosine 3',5'-bisphosphate + Sulfite + Oxidized thioredoxin | cytosol | 1.8.4.8 | WP_010983569.1 or WP_010984363.1 or WP_010985731.1 or WP_010988742.1 | -
3',5'-bisphosphate nucleotidase | H2O + Adenosine 3',5'-bisphosphate -> AMP + Phosphate | cytosol | 3.1.3.7 | - | -
Sulfite reductase  NADPH2 | 5 H+ + 3 NADPH + Sulfite -> 3 H2O + Hydrogen sulfide + 3 NADP+ | cytosol | 1.8.1.2 | WP_010982013.1 | -
Serine O-acetyltransferase | Acetyl-CoA + L-Serine <-> O-Acetyl-L-serine + CoA | cytosol | 2.3.1.30 | WP_010987731.1 | -
O-acetyl-L-serine sulfhydrylase | O-Acetyl-L-serine + Thiosulfate -> Acetate + S-Sulfo-L-cysteine | cytosol | 2.5.1.47 | WP_010982748.1 or WP_010987017.1 | -

Subsystem: Cysteine Metabolism